# Styrene degradation - Neisseria subflava
KEGG pathway nsf00643
Organism: Neisseria subflava (Prokaryotes > Bacteria > Betaproteobacteria > Neisseria)
Derived from the reference map by orthology, which does not show that the pathway is active here.
Class: Metabolism > Xenobiotics biodegradation and metabolism

## Reactions
  Acrylamide => Acrylic acid. Acrylic acid + Ammonia <=> Acrylamide + H2O (R05551, EC 3.5.1.4). Catalysed by amidase: FAH66_07365.
  2-Phenylacetamide => Phenylacetic acid. 2-Phenylacetamide + H2O <=> Phenylacetic acid + Ammonia (R02540, EC 3.5.1.4). Catalysed by amidase: FAH66_07365.
